# External stimuli response > gravity

Organism: Zea mays
Source: MapMan bin assignment (MapMan store resource 537)

External stimuli response > gravity > sensing and signalling (18):
- LOC100193776 (lazy plant1)
- LOC100274320 (uncharacterized LOC100274320)
- LOC100281465 (protein binding protein)
- LOC100282943 (Chaperone protein dnaJ 15)
- LOC100283349 (chaperone protein dnaJ 16)
- LOC100381412 (uncharacterized LOC100381412)
- LOC100382440 (uncharacterized LOC100382440)
- LOC100383480 (uncharacterized LOC100383480)
- LOC103636262 (PH, RCC1 and FYVE domains-containing protein 1)
- LOC103636850 (protein SHORT-ROOT 2-like)
- LOC103640271 (uncharacterized LOC103640271)
- LOC103646890 (Zinc finger (C3HC4-type RING finger) family protein)
- LOC103647790 (protein SHORT-ROOT 1)
- LOC109941575 (E3 ubiquitin-protein ligase SGR9, amyloplastic)
- SCR (Protein SCARECROW)
- Zm00001d020620
- Zm00001d022133
- Zm00001d025647

Identifier: 26.3
Parent bin: External stimuli response
Child terms with annotated genes: External stimuli response > gravity > sensing and signalling (18)
